NADH dehydrogenase in Pseudalkalibacillus hwajinpoensis KcN21-2

Genome GCF_020524205.2 (Bacilli); 9 of 15 orthologous groups present.

- NuoB, NADH:ubiquinone oxidoreductase 20 kD subunit (chain B) or related Fe-S oxidoreductase (COG0377; EC 7.1.1.2): LC071_RS10355 (WP_306109576.1, 172 aa)
- NuoD, NADH:ubiquinone oxidoreductase 49 kD subunit (chain D) (COG0649; EC 7.1.1.2): LC071_RS10345 (WP_226615727.1, 366 aa)
- NuoA, NADH:ubiquinone oxidoreductase subunit 3 (chain A) (COG0838; EC 7.1.1.2): LC071_RS10360 (WP_226615730.1, 125 aa)
- NuoJ, NADH:ubiquinone oxidoreductase subunit 6 (chain J) (COG0839; EC 7.1.1.2): LC071_RS10330 (WP_226615725.1, 172 aa)
- NuoC, NADH:ubiquinone oxidoreductase 27 kD subunit (chain C) (COG0852; EC 7.1.1.2): LC071_RS10350 (WP_226615728.1, 375 aa)
- NuoH, NADH:ubiquinone oxidoreductase subunit 1 (chain H) (COG1005; EC 7.1.1.2): LC071_RS10340 (WP_226615726.1, 335 aa)
- NuoN, NADH:ubiquinone oxidoreductase subunit 2 (chain N) (COG1007; EC 7.1.1.2): LC071_RS10310 (WP_226615722.1, 508 aa)
- NuoL, Membrane H+-translocase/NADH:ubiquinone oxidoreductase subunit 5 (chain L)/Multisubunit Na+/H+ antiporter, MnhA subunit (COG1009; EC 7.1.1.2): LC071_RS04480 (WP_226614433.1, 780 aa), LC071_RS10320 (WP_226615724.1, 613 aa)
- NuoI, Formate hydrogenlyase subunit 6/NADH:ubiquinone oxidoreductase 23 kD subunit (chain I) (COG1143; EC 7.1.1.2): LC071_RS10335 (WP_194218398.1, 139 aa)
Not found in this genome: NuoK (COG0713), NuoM (COG1008), NuoG (COG1034), NuoF (COG1894), NuoE (COG1905), NDUFA12 (COG3761)
